Pyridoxal 5'-phosphate biosynthesis in Wallemia mellicola CBS 633.66

Class: Cofactor biosynthesis. Proteins placed by automatic annotation (unreviewed entries).

Member: pyridoxal 5'-phosphate synthase (glutamine hydrolyzing) (EC 4.3.3.6). Genes: WALSEDRAFT_34047 (I4Y690)
  aldehydo-D-ribose 5-phosphate + D-glyceraldehyde 3-phosphate + L-glutamine = pyridoxal 5'-phosphate + L-glutamate + phosphate + 3 H2O + H(+) [RHEA:31507]
